# Msh6
Organism: Mus musculus (translated from human by orthology)
Identifier: P54276
Protein name: DNA mismatch repair protein Msh6

Regulation collected from pathway and interaction resources:
- Csnk2a2 (Casein kinase II subunit alpha') acts on Msh6 [ACSN, NetworKIN; PMID 11972333, 15066279, 18583988, 19118383, 20471329, 20507565, 20533398, 21118972, 21576760, 21592330, 17570479]
- Atm (Serine-protein kinase ATM) acts on Msh6 [SPIKE; PMID 17525332]
- Atr acts on Msh6 [SPIKE; PMID 17478428]
- Sp1 induces transcription of Msh6 [ExTRI, NTNU.Curated; PMID 14585961]
- Sp3 (Transcription factor Sp3) induces transcription of Msh6 [ARACNe-GTEx, RegNetwork, TRED, TRRUST, DoRothEA confidence A; PMID 14585961]
- Binding partners, no direction known: Brca1 [HINT, Lit-BM-17, SPIKE; PMID 10783165, 11498787, 16260778, 25184681, 17145710]; Msh2 [BioGRID, DIP, HINT, HPRD, IntAct, Lit-BM-17, SPIKE; PMID 9428522, 19377479, 10029069, 10856833, 17531815, 26496610, 33961781, 34591612, 35271311, 36715327, 7604264, 8942985, 9774676, 25241761, 10748159, 10783165, 14657349, 15064730, 17145710]; Pcna [ELM, HINT, HPRD, Lit-BM-17, SPIKE; PMID 11005803, 11056476, 31134302, 11274057, 15225546, 26496610, 35271311, 12171929, 21725088, 22232658, 24958773, 16189514, 18157157]